beta-Alanine metabolism in Citrobacter sedlakii
Subsystem of Citrobacter_sedlakii_119_SEED_model (linsalrob/PyFBA), a genome-scale metabolic model of Citrobacter sedlakii. It holds 3 reactions.
The model file names no subsystems; reactions are grouped by the subsystem or pathway that their identifiers have in BiGG, VMH, KEGG or MetaCyc, so a group may be only a fragment of its pathway.

1. 3-Oxopropanoate:NAD+ oxidoreductase (decarboxylating,, EC 1.2.1.18
   NAD + CoA + 3-Oxopropanoate ⇌ CO2 + NADH + Acetyl-CoA  (cytosol)
   Genes: unknown gene

2. L-Aspartate 1-carboxy-lyase, EC 4.1.1.11
   H+ + L-Aspartate → beta-Alanine + CO2  (cytosol)
   Genes: unknown gene

3. Pantoate beta alanine ligase AMP forming, EC 6.3.2.1
   beta-Alanine + ATP + Pantoate → AMP + PAN + PPi  (cytosol)
   Genes: unknown gene